3-deoxy-D-manno-octulosonate biosynthesis in Pseudomonas laurentiana

Class: Carbohydrate biosynthesis. Proteins placed by automatic annotation (unreviewed entries).

Sub-pathway: 3-deoxy-D-manno-octulosonate from D-ribulose 5-phosphate
Step 2 of 3: 3-deoxy-8-phosphooctulonate synthase (EC 2.5.1.55). Genes: kdsA (G3O07_16670, A0A6I5RUH1)
  D-arabinose 5-phosphate + phosphoenolpyruvate + H2O = 3-deoxy-alpha-D-manno-2-octulosonate-8-phosphate + phosphate [RHEA:14053]
